Protein biosynthesis > ribosome biogenesis > rRNA biosynthesis > rRNA transcription
Coffea canephora, MapMan bin assignment (PLAZA 5.0)

Identifier: 17.1.1.1
Parent bin: Protein biosynthesis > ribosome biogenesis > rRNA biosynthesis
Child terms with annotated genes: Protein biosynthesis > ribosome biogenesis > rRNA biosynthesis > rRNA transcription > rDNA chromatin transcription factor (NCL) (1); Protein biosynthesis > ribosome biogenesis > rRNA biosynthesis > rRNA transcription > rDNA transcriptional regulator (NOF1) (4); Protein biosynthesis > ribosome biogenesis > rRNA biosynthesis > rRNA transcription > rDNA transcriptional regulator (MAS2) (2)

Protein biosynthesis > ribosome biogenesis > rRNA biosynthesis > rRNA transcription > rDNA chromatin transcription factor (NCL) (1):
- Cc11_g00150

Protein biosynthesis > ribosome biogenesis > rRNA biosynthesis > rRNA transcription > rDNA transcriptional regulator (NOF1) (4):
Cc06_g21120, Cc06_g21130, Cc06_g22130, Cc10_g11360

Protein biosynthesis > ribosome biogenesis > rRNA biosynthesis > rRNA transcription > rDNA transcriptional regulator (MAS2) (2):
- Cc00_g04130
- Cc01_g10690
